Fructose and mannose metabolism - Borreliella burgdorferi ZS7
KEGG pathway bbz00051
Organism: Borreliella burgdorferi ZS7 (Prokaryotes > Bacteria > Spirochaetota > Borreliella)
Projected from a reference pathway through KEGG orthologs, so not all of it need apply to this organism.
Class: Metabolism > Carbohydrate metabolism

## GDP-Man biosynthesis, Fru-6P => GDP-Man (module M01000, partly present)
1. D-Fructose 6-phosphate <=> D-Mannose 6-phosphate. D-Mannose 6-phosphate <=> D-Fructose 6-phosphate (R00772, EC 5.3.1.8). Catalysed by mannose-6-phosphate isomerase: manA (BbuZS7_0410).
2. D-Mannose 6-phosphate <=> D-Mannose 1-phosphate (R01818, EC 5.4.2.8). Catalysed by phosphomannomutase: BbuZS7_0864.
3. D-Mannose 1-phosphate => GDP-mannose. Reaction R00885. No gene is listed for this step.

## Further reactions
  D-Fructose 6-phosphate => D-Fructose 1,6-bisphosphate. ATP + D-Fructose 6-phosphate <=> ADP + D-Fructose 1,6-bisphosphate (R00756, EC 2.7.1.11). Catalysed by 6-phosphofructokinase 1: BbuZS7_0751.
  D-Fructose 6-phosphate <=> D-Fructose 1,6-bisphosphate. Diphosphate + D-Fructose 6-phosphate <=> Orthophosphate + D-Fructose 1,6-bisphosphate (R00764, EC 2.7.1.90). Catalysed by diphosphate-dependent phosphofructokinase: BbuZS7_0020.
  D-Fructose 1,6-bisphosphate <=> D-Glyceraldehyde 3-phosphate. D-Fructose 1,6-bisphosphate <=> Glycerone phosphate + D-Glyceraldehyde 3-phosphate (R01068, EC 4.1.2.13). Catalysed by fructose-bisphosphate aldolase, class II: fbaA (BbuZS7_0451).
  D-Glyceraldehyde 3-phosphate <=> Glycerone phosphate (R01015, EC 5.3.1.1). Catalysed by triosephosphate isomerase (TIM): tpiA (BbuZS7_0056).
  D-Fructose 1-phosphate <=> Glycerone phosphate + D-Glyceraldehyde (R02568, EC 4.1.2.13). Catalysed by fructose-bisphosphate aldolase, class II: fbaA.
  D-Fructose 1-phosphate => D-Fructose 1,6-bisphosphate. ATP + D-Fructose 1-phosphate <=> ADP + D-Fructose 1,6-bisphosphate (R13203, EC 2.7.1.56). Catalysed by 1-phosphofructokinase: pfkB (BbuZS7_0650).
  D-Fructose => D-Fructose 1-phosphate. Protein N(pi)-phospho-L-histidine + D-Fructose <=> Protein histidine + D-Fructose 1-phosphate (R03232, EC 2.7.1.202). Catalysed by fructose PTS system EIIBC or EIIC component: BbuZS7_0411, BbuZS7_0649.
